MapMan bin: Protein translocation > peroxisome > importomer translocation system
Species: Physcomitrium patens
Database: MapMan bin assignment (MapMan store resource 542)
Identifier: 23.4.1
Parent bin: Protein translocation > peroxisome
Child terms with annotated genes: Protein translocation > peroxisome > importomer translocation system > cargo-receptor system (3); Protein translocation > peroxisome > importomer translocation system > cargo-receptor docking complex (3); Protein translocation > peroxisome > importomer translocation system > receptor monoubiquitination system (4); Protein translocation > peroxisome > importomer translocation system > receptor polyubiquitination system (2); Protein translocation > peroxisome > importomer translocation system > receptor export system (3)

Protein translocation > peroxisome > importomer translocation system > cargo-receptor system (3):
pp3c14_5170v3.1 pp3c15_2410v3.1 pp3c17_8040v3.1

Protein translocation > peroxisome > importomer translocation system > cargo-receptor docking complex (3):
- pp3c15_21860v3.1
- pp3c11_19790v3.1
- pp3c9_20380v3.1

Protein translocation > peroxisome > importomer translocation system > receptor monoubiquitination system (4):
pp3c17_6400v3.1, pp3c26_5580v3.1, pp3c3_16800v3.1, pp3c3_16810v3.1

Protein translocation > peroxisome > importomer translocation system > receptor polyubiquitination system (2):
- pp3c13_19650v3.1
- pp3c3_18540v3.1

Protein translocation > peroxisome > importomer translocation system > receptor export system (3):
pp3c17_21090v3.1, pp3c8_20390v3.1, pp3c9_5270v3.1
